EMBL GEMs Pontibacter actiniarum DSM 19842: Pentose phosphate pathway
Organism: Pontibacter actiniarum DSM 19842
10 reactions and 10 genes.
The model file names no subsystems; reactions are grouped by the subsystem or pathway that their identifiers have in BiGG, VMH, KEGG or MetaCyc, so a group may be only a fragment of its pathway.

- 2-Dehydro-3-deoxy-D-gluconate 6-phosphate → Glyceraldehyde 3-phosphate + Pyruvate in the cytosol. 2-dehydro-3-deoxy-phosphogluconate aldolase (EC 4.1.2.55), encoded by WP_025608029.1.
- Glyceraldehyde 3-phosphate + Sedoheptulose 7-phosphate ⇌ D-Erythrose 4-phosphate + D-Fructose 6-phosphate in the cytosol. Transaldolase (EC 2.2.1.2), encoded by WP_025606162.1.
- Sedoheptulose 1,7-bisphosphate ⇌ Dihydroxyacetone phosphate + D-Erythrose 4-phosphate in the cytosol. Sedoheptulose 1,7-bisphosphate D-glyceraldehyde-3-phosphate-lyase (EC 4.1.2.13), encoded by WP_025605971.1.
- D-Erythrose 4-phosphate + D-Xylulose 5-phosphate ⇌ D-Fructose 6-phosphate + Glyceraldehyde 3-phosphate in the cytosol. Transketolase (EC 2.2.1.1), encoded by WP_025607444.1 and WP_025607448.1.
- Alpha-D-Ribose 5-phosphate + D-Xylulose 5-phosphate ⇌ Glyceraldehyde 3-phosphate + Sedoheptulose 7-phosphate in the cytosol. Transketolase (EC 2.2.1.1), encoded by WP_025607444.1 and WP_025607448.1.
- D-Glucose 6-phosphate + Nicotinamide adenine dinucleotide phosphate ⇌ 6-phospho-D-glucono-1,5-lactone + H+ + Nicotinamide adenine dinucleotide phosphate - reduced in the cytosol. Glucose 6-phosphate dehydrogenase (EC 1.1.1.49), no gene assigned.
- 6-phospho-D-glucono-1,5-lactone + H2O → 6-Phospho-D-gluconate + H+ in the cytosol. 6-phosphogluconolactonase (EC 3.1.1.31), encoded by WP_051364443.1.
- 6-Phospho-D-gluconate + Nicotinamide adenine dinucleotide phosphate → CO2 + Nicotinamide adenine dinucleotide phosphate - reduced + D-Ribulose 5-phosphate in the cytosol. Phosphogluconate dehydrogenase (EC 1.1.1.44), encoded by WP_025604109.1.
- D-Ribulose 5-phosphate ⇌ D-Xylulose 5-phosphate in the cytosol. Ribulose 5-phosphate 3-epimerase (EC 5.1.3.1), encoded by WP_025603816.1 or WP_025605135.1.
- Alpha-D-Ribose 5-phosphate ⇌ D-Ribulose 5-phosphate in the cytosol. Ribose-5-phosphate isomerase (EC 5.3.1.6), encoded by WP_025608609.1.

Genes: WP_025608029.1, WP_025605971.1, WP_025604109.1, WP_051364443.1, WP_025603816.1, WP_025605135.1, WP_025608609.1, WP_025606162.1, WP_025607444.1, WP_025607448.1